Organism: Brucella grignonensis. Proteins placed by automatic annotation (unreviewed entries).

Sub-pathway: L-serine from 3-phospho-D-glycerate
Step 1 of 3: phosphoglycerate dehydrogenase (EC 1.1.1.95). Genes: serA (CEV33_0854, A0A256FEG2)
  (2R)-3-phosphoglycerate + NAD(+) = 3-phosphooxypyruvate + NADH + H(+) [RHEA:12641]
Step 1 of 3: phosphoglycerate dehydrogenase (EC 1.1.1.95); 2-oxoglutarate reductase (EC 1.1.1.399). Genes: CEV33_4380 (A0A256FPN0)
  (2R)-3-phosphoglycerate + NAD(+) = 3-phosphooxypyruvate + NADH + H(+) [RHEA:12641]
  (R)-2-hydroxyglutarate + NAD(+) = 2-oxoglutarate + NADH + H(+) [RHEA:49612]
Step 2 of 3: phosphoserine transaminase (EC 2.6.1.52). Genes: CEV33_0855 (A0A256FFC8)
  O-phospho-L-serine + 2-oxoglutarate = 3-phosphooxypyruvate + L-glutamate [RHEA:14329]
  4-(phosphooxy)-L-threonine + 2-oxoglutarate = (R)-3-hydroxy-2-oxo-4-phosphooxybutanoate + L-glutamate [RHEA:16573]
Step 3 of 3: phosphoserine phosphatase (EC 3.1.3.3). Genes: serB (CEV33_0425, A0A256FFR9)
  O-phospho-D-serine + H2O = D-serine + phosphate [RHEA:24873]
  O-phospho-L-serine + H2O = L-serine + phosphate [RHEA:21208]

Pathway: L-serine biosynthesis (amino-acid biosynthesis) in Brucella grignonensis.
